One subsystem of fwgem Scytosiphon promiscuus MALE, a genome-scale metabolic model of Scytosiphon promiscuus: 3 reactions and 5 genes.

1. L-Aspartate-4-semialdehyde:NADP+ oxidoreductase (phosphorylating)
   L-aspartate 4-semialdehyde + phosphate + NADP+ <-> L-aspartyl-4-phosphate + NADPH + H+  (cytosol)
   Genes: S_promiscuus_M_contig2_5212_1

2. ATP:L-aspartate 4-phosphotransferase
   L-aspartate + ATP -> L-aspartyl-4-phosphate + ADP  (cytosol)
   Genes: (S_promiscuus_M_contig1_202_1) or (S_promiscuus_M_contig10_738_1) or (S_promiscuus_M_contig5_14997_1)

3. L-2,4-diaminobutyrate acetyltransferase
   L-2,4-diaminobutanoate + acetyl-CoA <-> H+ + (2S)-4-acetamido-2-aminobutanoate + coenzyme A  (cytosol)
   Genes: S_promiscuus_M_contig6_16370_1

Subsystem: ectoine biosynthesis